A KEGG organism pathway
Organism: Rhizobium binxianense (Prokaryotes > Bacteria > Alphaproteobacteria > Rhizobium)
Genes are placed on KEGG's reference pathway by orthology. The organism may not use every step.

[Genes]
- recJ (PO860_07765): (GenBank) single-stranded-DNA-specific exonuclease RecJ [K07462; EC 3.1.-.-]
- PO860_08980: single-stranded DNA-binding protein [K03111]
- recF (PO860_21035): (GenBank) DNA replication/repair protein RecF [K03629]
- recO (PO860_05215): (GenBank) DNA repair protein RecO [K03584]
- recR (PO860_20925): (GenBank) recombination mediator RecR [K06187]
- recA (PO860_10075): (GenBank) recombinase RecA [K03553]
- polA (PO860_21095): (GenBank) DNA polymerase I [K02335; EC 2.7.7.7]
- ruvA (PO860_16695): (GenBank) Holliday junction branch migration protein RuvA [K03550]
- ruvB (PO860_16710): (GenBank) Holliday junction branch migration DNA helicase RuvB [K03551; EC 5.6.2.4]
- ruvC (PO860_16680): (GenBank) crossover junction endodeoxyribonuclease RuvC [K01159; EC 3.1.21.10]
- recG (PO860_08910): (GenBank) ATP-dependent DNA helicase RecG [K03655; EC 5.6.2.4]
- PO860_18025: AAA family ATPase [K03581; EC 3.1.11.5]
- dnaE (PO860_06350): (GenBank) DNA polymerase III subunit alpha [K02337; EC 2.7.7.7]
- dnaN (PO860_21990): (GenBank) DNA polymerase III subunit beta [K02338; EC 2.7.7.7]
- PO860_20940: DNA polymerase III subunit gamma/tau [K02343; EC 2.7.7.7]
- holA (PO860_20230): (GenBank) DNA polymerase III subunit delta [K02340; EC 2.7.7.7]
- PO860_09225: DNA polymerase III subunit delta' [K02341; EC 2.7.7.7]
- PO860_13325: 3'-5' exonuclease [K02342; EC 2.7.7.7]
- dnaQ (PO860_20295): (GenBank) DNA polymerase III subunit epsilon [K02342; EC 2.7.7.7]
- PO860_05525: DNA polymerase III subunit chi [K02339; EC 2.7.7.7]
- PO860_18950: primosomal protein N' [K04066; EC 5.6.2.4]

This pathway is Homologous recombination - Rhizobium binxianense.
KEGG pathway rbin03440
Class: Genetic Information Processing > Replication and repair
